A KEGG organism pathway
Organism: Anastrepha ludens (Mexican fruit fly) (Eukaryotes > Animals > Insects > Diptera)
Projected from a reference pathway through KEGG orthologs, so not all of it need apply to this organism.

## Reactions
- Imidazole-4-acetaldehyde => Imidazole-4-acetate. Imidazole-4-acetaldehyde + NAD+ + H2O <=> Imidazole-4-acetate + NADH + H+ (R04065, EC 1.2.1.3). Catalysed by aldehyde dehydrogenase (NAD+): 128855608, Aldh (128868331); aldehyde dehydrogenase family 7 member A1: Aldh7A1 (128862549).
- Carnosine => L-Histidine. Carnosine + H2O <=> beta-Alanine + L-Histidine (R01166, EC 3.4.13.18). Catalysed by cytosolic nonspecific dipeptidase: Cndp2 (128865715).
- L-Histidine => Histamine. L-Histidine <=> Histamine + CO2 (R01167, EC 4.1.1.22). Catalysed by histidine decarboxylase: Hdc (128866070).
- N-Methylhistamine => Methylimidazole acetaldehyde. N-Methylhistamine + H2O + Oxygen <=> Methylimidazole acetaldehyde + Ammonia + Hydrogen peroxide (R04674, EC 1.4.3.4). Catalysed by monoamine oxidase: shps (128860817).
- Methylimidazole acetaldehyde => Methylimidazoleacetic acid. Methylimidazole acetaldehyde + NAD+ + H2O <=> Methylimidazoleacetic acid + NADH + H+ (R04996, EC 1.2.1.5). Catalysed by aldehyde dehydrogenase (NAD(P)+): Aldh-III (128868690).
- Carnosine => beta-Alanyl-N(pi)-methyl-L-histidine. S-Adenosyl-L-methionine + Carnosine <=> S-Adenosyl-L-homocysteine + beta-Alanyl-N(pi)-methyl-L-histidine (R02144, EC 2.1.1.22). Catalysed by carnosine N-methyltransferase: 128858980.

The pathway described above: Histidine metabolism - Anastrepha ludens (Mexican fruit fly)
KEGG pathway alud00340
Class: Metabolism > Amino acid metabolism
